Lipoprotein biosynthesis (signal peptide cleavage) in Anaerobranca californiensis DSM 14826

Class: Protein modification. Proteins placed by automatic annotation (unreviewed entries).

Other members. Genes: lspA (SAMN02745227_00232, A0A1M6KS16)
